Organism: Aethionema arabicum
Source: PlantRegMap
Method: promoter motif matches that lie in conserved elements or pass the FunTFBS conservation filter

Targets with a functional binding site (FunTFBS) (9):
AA26G00734 AA30G00187 AA26G00461 AA44G00202 AA57G00045 AA19G00053 AA24G00031 AA39G00226 AA26G00733

Targets with a motif in a conserved element (30):
AA53G00272 AA3G00153 AA26G00476 AA8G00118 AA883G00001 AA40G00531 AA29G00038 AA30G00276 AA9G00051 AA8G00119 AA21G00100 AA1G00068 AA32G00740 AA31G00129 AA32G00741 AA62G00018 AA62G00015 AA60G00088 AA19G00051 AA40G00419 AA31G00328 AA61G00503 AA124G00013 AA19G00052 AA21G00437
AA33G00271 AA31G00128 AA61G00224 AA10G00072 AA26G00288

Regulon: AA53G00325 targets
